RNA biosynthesis > transcriptional regulation > AP2/ERF  transcription factor superfamily > transcription factor (DREB)
Trochodendron aralioides, MapMan bin assignment (PLAZA 5.0)

Identifier: 15.5.7.2
Parent bin: RNA biosynthesis > transcriptional regulation > AP2/ERF  transcription factor superfamily

Genes assigned to this bin (53):
TAR102G0004, TAR131G0005, TAR284G0001, TAR362G0716, TAR369G0269, TAR374G0230, TAR374G0239, TAR374G1564, TAR375G0117, TAR375G0369, TAR375G0615, TAR375G0867, TAR375G0938, TAR375G1021, TAR376G0201, TAR376G0265, TAR376G0947, TAR381G0989, TAR381G1046, TAR381G1482, TAR381G1714, TAR383G0719, TAR468G0007, TAR623G0095, TAR623G0672,
TAR623G1753, TAR624G0096, TAR624G0122, TAR624G0450, TAR625G0445, TAR625G0681, TAR626G0593, TAR626G1888, TAR627G0231, TAR627G0740, TAR628G1355, TAR628G1550, TAR628G1578, TAR628G1625, TAR629G0028, TAR629G1026, TAR629G2149, TAR629G2339, TAR629G2827, TAR633G0244, TAR633G1406, TAR636G0487, TAR636G0513, TAR636G1496, TAR636G2445,
TAR636G2631, TAR636G3053, TAR656G0003
